Tricarboxylic acid cycle in Molothrus ater

Class: Carbohydrate metabolism. Proteins placed by automatic annotation (unreviewed entries).

Sub-pathway: (S)-malate from fumarate
Step 1 of 1: fumarate hydratase (EC 4.2.1.2). Genes: Fh (MOLATE_R13944, A0A7L3VLQ9)
  (S)-malate = fumarate + H2O [RHEA:12460]

Sub-pathway: isocitrate from oxaloacetate
Step 2 of 2: aconitate hydratase (EC 4.2.1.3). Genes: Aco2 (MOLATE_R11490, A0A7L3V071)
  citrate = D-threo-isocitrate [RHEA:10336]

Sub-pathway: succinate from succinyl-CoA (ligase route)
Step 1 of 1: succinate--CoA ligase (ADP-forming) (EC 6.2.1.5). Genes: Sucla2 (MOLATE_R09889, A0A7L3V6S3)
  succinate + ATP + CoA = succinyl-CoA + ADP + phosphate [RHEA:17661]
Step 1 of 1: succinate--CoA ligase (GDP-forming) (EC 6.2.1.4). Genes: Suclg2 (MOLATE_R14012, A0A7L3VGJ0)
  GTP + succinate + CoA = succinyl-CoA + GDP + phosphate [RHEA:22120]
